Organism: Mycobacterium lehmannii. Proteins placed by automatic annotation (unreviewed entries).

Member: tRNA (guanine(46)-N(7))-methyltransferase (EC 2.1.1.33). Genes: trmB (AU192_00760, A0A101A022)
  guanosine(46) in tRNA + S-adenosyl-L-methionine = N(7)-methylguanosine(46) in tRNA + S-adenosyl-L-homocysteine [RHEA:42708]

Pathway: N(7)-methylguanine-tRNA biosynthesis (trna modification) in Mycobacterium lehmannii.
